1,4-dihydroxy-2-naphthoate biosynthesis in Halovenus aranensis

Class: Quinol/quinone metabolism. Proteins placed by automatic annotation (unreviewed entries).

Sub-pathway: 1,4-dihydroxy-2-naphthoate from chorismate
Step 2 of 7: 2-succinyl-5-enolpyruvyl-6-hydroxy-3-cyclohexene-1-carboxylic-acid synthase (EC 2.2.1.9). Genes: menD (SAMN05216226_113117, A0A1G8Y8X7)
  isochorismate + 2-oxoglutarate + H(+) = 5-enolpyruvoyl-6-hydroxy-2-succinyl-cyclohex-3-ene-1-carboxylate + CO2 [RHEA:25593]
Step 4 of 7: o-succinylbenzoate synthase (EC 4.2.1.113). Genes: menC (SAMN05216226_108151, A0A1G8W9R2)
  (1R,6R)-6-hydroxy-2-succinyl-cyclohexa-2,4-diene-1-carboxylate = 2-succinylbenzoate + H2O [RHEA:10196]
Step 6 of 7: 1,4-dihydroxy-2-naphthoyl-CoA synthase (EC 4.1.3.36). Genes: menB (SAMN05216226_10356, A0A1G8TGR7)
  2-succinylbenzoyl-CoA + H(+) = 1,4-dihydroxy-2-naphthoyl-CoA + H2O [RHEA:26562]
